Reactions with no subsystem in Corynebacterium atypicum R2070
Subsystem of EMBL GEMs Corynebacterium atypicum R2070, a genome-scale metabolic model of Corynebacterium atypicum R2070. It holds 15 reactions and 7 genes.

1. Arsenate reductase (thioredoxin) (ASR2), EC 1.20.4.4
   Arsenate + Reduced thioredoxin -> Arsenite + H2O + Oxidized thioredoxin  (cytosol)
   Genes: WP_051866715.1

2. Cysteine lyase (nadph) (CYSLY3)
   L-Cysteine + H+ + Nicotinamide adenine dinucleotide phosphate - reduced -> L-Alanine + Hydrogen sulfide + Nicotinamide adenine dinucleotide phosphate  (cytosol)
   Genes: WP_038604021.1

3. Biomass reaction (Growth)
   0.000215957 10-Formyltetrahydrofolate + 0.497466 L-Alanine + 0.000215957 S-Adenosyl-L-methionine + 0.286451 L-Arginine + 0.233442 L-Asparagine + 0.233442 L-Aspartate + 52.4155 ATP + 0.00504062 Calcium + 0.00504062 Chloride + 0.000557809 Coenzyme A + 9.68419e-05 Co2+ + 0.129292 CTP + 0.000686609 Cu2+ + 0.0886878 L-Cysteine + 0.0253397 DATP + 0.0261638 DCTP + 0.0261638 DGTP + 0.0253397 DTTP + 0.000215957 Flavin adenine dinucleotide oxidized + 0.00650293 Fe2+ + 0.00756142 Fe3+ + 0.254849 L-Glutamine + 0.254849 L-Glutamate + 0.59329 Glycine + 0.208303 GTP + 47.0666 H2O + 0.0917461 L-Histidine + 0.281354 L-Isoleucine + 0.189029 Potassium + 0.436303 L-Leucine + 0.332324 L-Lysine + 0.148832 L-Methionine + 0.00840103 Magnesium + 0.000215957 5,10-Methylenetetrahydrofolate + 0.000669178 Mn2+ + 9.68419e-05 Menaquinol 8 + 0.00177318 Nicotinamide adenine dinucleotide + 0.000432883 Nicotinamide adenine dinucleotide phosphate + 0.179414 L-Phenylalanine + 0.214074 L-Proline + 0.000215957 Pyridoxal 5'-phosphate + 0.000215957 Riboflavin + 0.208977 L-Serine + 0.004201 Sulfate + 0.000215957 5,6,7,8-Tetrahydrofolate + 0.000215957 Thiamine diphosphate + 0.245675 L-Threonine + 0.0550478 L-Tryptophan + 0.133541 L-Tyrosine + 0.0968419 Undecaprenyl-diphospho-N-acetylmuramoyl-(N-acetylglucosamine)-L-ala-D-glu-meso-2,6-diaminopimeloyl-D-ala-D-ala + 0.139553 UTP + 0.409798 L-Valine + 0.000330231 Zinc -> 52.2462 ADP + 52.2462 H+ + 52.242 Phosphate + 0.749462 Diphosphate  (cytosol)

4. Carboxylic acid dissociation (H2CO3D2)
   H+ + Bicarbonate <-> Carbonic acid  (cytosol)

5. 2-hydroxyhepta-2,4-diene-1,7-dioate isomerase (HHDDI_1)
   2-Hydroxyhepta-2-4-dienedioate <-> 2-Oxohept-3-ene-1,7-dioate  (cytosol)

6. Acetohydroxy acid isomeroreductase (KARA1i), EC 1.1.1.86
   (S)-2-Acetolactate + H+ + Nicotinamide adenine dinucleotide phosphate - reduced -> (R)-2,3-Dihydroxy-3-methylbutanoate + Nicotinamide adenine dinucleotide phosphate  (cytosol)
   Genes: WP_038605758.1

7. 3-ketoacyl-CoA thiolase (KAT2), EC 2.3.1.9
   3-Oxohexanoyl-CoA + Coenzyme A -> Acetyl-CoA + Butanoyl-CoA  (cytosol)
   Genes: WP_051866656.1

8. 3-ketoacyl-CoA thiolase (KAT3), EC 2.3.1.9
   3-Oxooctanoyl-CoA + Coenzyme A -> Acetyl-CoA + Hexanoyl-CoA (n-C6:0CoA)  (cytosol)
   Genes: WP_051866656.1

9. 3-ketoacyl-CoA thiolase (KAT4), EC 2.3.1.9
   3-Oxodecanoyl-CoA + Coenzyme A -> Acetyl-CoA + Octanoyl-CoA (n-C8:0CoA)  (cytosol)
   Genes: WP_051866656.1

10. 3-ketoacyl-CoA thiolase (KAT5), EC 2.3.1.9
   3-Oxododecanoyl-CoA + Coenzyme A -> Acetyl-CoA + Decanoyl-CoA (n-C10:0CoA)  (cytosol)
   Genes: WP_051866656.1

11. 3-ketoacyl-CoA thiolase (KAT6), EC 2.3.1.9
   3-Oxotetradecanoyl-CoA + Coenzyme A -> Acetyl-CoA + Dodecanoyl-CoA (n-C12:0CoA)  (cytosol)
   Genes: WP_051866656.1

12. 3-ketoacyl-CoA thiolase (KAT7), EC 2.3.1.9
   3-Oxohexadecanoyl-CoA + Coenzyme A -> Acetyl-CoA + Tetradecanoyl-CoA (n-C14:0CoA)  (cytosol)
   Genes: WP_051866656.1

13. Nicotinate phosphoribosyltransferase (NCTPPRT)
   Nicotinate D-ribonucleotide + Diphosphate <-> H+ + Nicotinate + 5-Phospho-alpha-D-ribose 1-diphosphate  (cytosol)
   Genes: WP_038606510.1

14. Phosphoglycerate mutase (PGM_1), EC 5.4.2.12
   3-Phospho-D-glycerate <-> D-Glycerate 2-phosphate  (cytosol)
   Genes: WP_038606390.1

15. PPGKr, EC 3.1.3.9
   D-Glucose 6-phosphate + H2O -> D-Glucose + Phosphate  (cytosol)
   Genes: WP_038607851.1